# Protein translocation > nucleus > nucleocytoplasmic transport > nuclear pore complex (NPC) > inner ring > scaffold nucleoporin (NUP155)

Organism: Oryza brachyantha
Source: MapMan bin assignment (PLAZA 5.0)

Genes assigned to this bin (1):
- LOC102706454 (nuclear pore complex protein NUP155)

Identifier: 23.5.1.1.2.3
Parent bin: Protein translocation > nucleus > nucleocytoplasmic transport > nuclear pore complex (NPC) > inner ring
